Long day regulated expression of florigens

Organism: Echinochloa crus-galli
Source: Plant Reactome R-ECG-8934036; GO: inflorescence development (GO:0010229)

Inferred computationally, by protein orthology, from the curated rice pathway; names of forms and residue numbers follow that pathway's proteins.

Part of: Inflorescence development

Steps (the source gives no order; links and order are inferred where one step's product is used by another):

Step 1. Expression of PhyB under long day photoperiod
Outputs: Homologues of PfrB
Compartment: nucleoplasm
Positive regulators: Long day Photoperiod
Where:
  Homologues of PfrB = any of scaffold247.74, scaffold74.170, scaffold22.350, scaffold74.165
Followed by: step 2, step 5

Step 2. Expression of Hd1 under long day photoperiod
Outputs: Homologues of Hd1
Compartment: nucleoplasm
Positive regulators: Homologues of Phosphorylated PRR37
Inhibited by: Homologues of PfrB | HDR1:OSK4 | Homologues of COP1 | Hd1:Ghd7
Where:
  Homologues of Hd1 = any of scaffold30.290, scaffold387.43, scaffold227.71
  HDR1:OSK4 = complex of Homologues of HDR1, Homologues of OSK4
  Homologues of HDR1 = any of scaffold174.116, scaffold223.211
  Homologues of OSK4 = any of scaffold40.364, scaffold74.26, scaffold22.202
  Homologues of COP1 = any of scaffold174.259, scaffold223.88, scaffold118.373
  Homologues of Phosphorylated PRR37 = any of phospho-scaffold2.4, phospho-scaffold1.1842
  phospho-scaffold2.4: with phosphorylated residue
  phospho-scaffold1.1842: with phosphorylated residue
  Hd1:Ghd7 = complex of scaffold158.42, Homologues of Hd1
Followed by: step 3, step 4

Step 3. Expression of Hd3a under long day photoperiod
Outputs: Homologues of Hd3a
Compartment: nucleoplasm
Positive regulators: Homologues of DTH2 | Homologues of Dof12
Inhibited by: Homologues of Hd1 | Homologues of CK2 alpha
Where:
  Homologues of Hd3a = any of scaffold3.80, scaffold10.311, scaffold34.455
  Homologues of CK2 alpha = any of scaffold3.1034, scaffold32.633, scaffold35.17
  Homologues of DTH2 = any of scaffold118.25, scaffold83.3, scaffold2.1135
  Homologues of Dof12 = any of scaffold104.346, scaffold157.266, scaffold179.234
Followed by: step 9

Step 4. Formation of OsHAPL1:DTH8:Hd1 regulatory complex
Reaction: Homologues of Ghd8 + Homologues of Hd1 + Homologues of OsDrAp2 -> OsHAPL1:DTH8:Hd1
Compartment: nucleoplasm
Where:
  Homologues of Ghd8 = any of scaffold4.576, scaffold18.352, scaffold129.130
  Homologues of OsDrAp2 = any of scaffold12.316, scaffold75.85, scaffold39.214
  OsHAPL1:DTH8:Hd1 = complex of Homologues of Ghd8, Homologues of Hd1, Homologues of OsDrAp2
Followed by: step 16

Step 5. Expression of COL13
Outputs: Homologues of COL13
Compartment: nucleoplasm
Positive regulators: Homologues of PfrB
Where:
  Homologues of COL13 = any of scaffold1.1656, scaffold161.227, scaffold2.173

Step 6. Formation of Ehd1 and TRX1 complex
Reaction: Homologues of Ehd3 + scaffold255.66 -> Ehd3:Trx1
Compartment: nucleoplasm
Where:
  Homologues of Ehd3 = any of scaffold20.302, scaffold361.67, scaffold233.39
  Ehd3:Trx1 = complex of Homologues of Ehd3, scaffold255.66
Followed by: step 7

Step 7. Expression of Ghd7 under long day photoperiod
Outputs: scaffold158.42
Compartment: nucleoplasm
Positive regulators: Hd1:Ghd7
Inhibited by: Ehd3:Trx1
Followed by: step 8, step 10

Step 8. Expression of RFT1 under long day photoperiod
Outputs: Homologues of Hd3a
Compartment: nucleoplasm
Inhibited by: scaffold158.42 | Homologues of SE14
Where:
  Homologues of SE14 = any of scaffold293.161, scaffold181.129, scaffold104.228
Followed by: step 9

Step 9. Expression of MADS15 under long day photoperiod
Outputs: Homologues of MADS15
Compartment: nucleoplasm
Positive regulators: Homologues of Hd3a
Where:
  Homologues of MADS15 = any of scaffold7.686, scaffold105.68, scaffold208.98

Step 10. Phosphorylation of Ghd7
Reaction: ATP + scaffold158.42 -> ADP + phospho-scaffold158.42
Compartment: nucleoplasm
Catalysed by: Homologues of HD16, protein serine/threonine kinase activity (EC 2.7.11.-)
Where:
  phospho-scaffold158.42: with phosphorylated residue
  Homologues of HD16 = any of scaffold176.28, scaffold65.485
Followed by: step 16

Step 11. Expression of COL4
Outputs: Homologues of COL4
Compartment: nucleoplasm
Where:
  Homologues of COL4 = any of scaffold194.179, scaffold139.218, scaffold17.289
Followed by: step 12

Step 12. Expression of IDS1
Outputs: Homologues of IDS1
Compartment: nucleoplasm
Positive regulators: Homologues of COL4
Inhibited by: Homologues of HDT701
Where:
  Homologues of IDS1 = any of scaffold65.281, scaffold176.241, scaffold3.666
  Homologues of HDT701 = any of scaffold36.638, scaffold13.614
Followed by: step 16

Step 13. Expression of MADS50 under long day photoperoid
Outputs: Homologues of MADS50
Compartment: nucleoplasm
Positive regulators: Homologues of LFY
Where:
  Homologues of MADS50 = any of scaffold104.29, scaffold52.245
  Homologues of LFY = any of scaffold94.354, scaffold49.157, scaffold14.291
Followed by: step 14

Step 14. Expression of LFL1 under long day photoperiod
Outputs: Homologues of LFL1
Compartment: nucleoplasm
Positive regulators: Homologues of MADS56
Inhibited by: Homologues of MADS50 | EMF2B:VIL2
Where:
  Homologues of LFL1 = any of scaffold143.272, scaffold295.93, scaffold15.402
  Homologues of MADS56 = any of scaffold232.118, scaffold45.103, scaffold7.127
  EMF2B:VIL2 = complex of Ghost homologue of EMF2B, Homologues of VIL2
  Homologues of VIL2 = any of scaffold173.83, scaffold221.110, scaffold1.1191
Followed by: step 16

Step 15. Formation of WDR5 and TRX1 complex
Reaction: scaffold255.66 + Homologues of WDR5 -> WDR5:Trx1
Compartment: nucleoplasm
Where:
  Homologues of WDR5 = any of scaffold20.830, scaffold35.324, scaffold3.1289
  WDR5:Trx1 = complex of scaffold255.66, Homologues of WDR5
Followed by: step 16

Step 16. Expression of Ehd1 under long day photoperiod
Outputs: Homologues of Ehd1
Compartment: nucleoplasm
Positive regulators: Homologues of Ehd3 | WDR5:Trx1
Inhibited by: Homologues of LFL1 | Homologues of Ghd8 | Homologues of MADS56 | phospho-scaffold158.42 | OsHAPL1:DTH8:Hd1 | Homologues of SDG711 | Homologues of Phosphorylated PRR37 | Homologues of IDS1
Where:
  Homologues of Ehd1 = any of scaffold192.49, scaffold165.207
  Homologues of SDG711 = any of scaffold367.47, scaffold10.371, scaffold34.396

Step 17. Expression of MADS14 under long day photoperiod
Outputs: Homologues of MADS14
Compartment: nucleoplasm
Where:
  Homologues of MADS14 = any of scaffold35.85, scaffold32.570, scaffold3.1095

Step 18. Expression of GI
Outputs: Homologues of OsGI
Compartment: nucleoplasm
Positive regulators: Homologues of HDT701
Where:
  Homologues of OsGI = any of scaffold4.28, scaffold63.213, scaffold36.388
Follows, from another pathway: Circadian rhythm

Members (87): scaffold1.1191, scaffold1.1656, scaffold1.1842, scaffold10.311, scaffold10.371, scaffold104.228, scaffold104.29, scaffold104.346, scaffold105.68, scaffold118.25, scaffold118.373, scaffold12.316, scaffold129.130, scaffold13.614, scaffold139.218, scaffold14.291, scaffold143.272, scaffold15.402, scaffold157.266, scaffold158.42, scaffold161.227, scaffold165.207, scaffold17.289, scaffold173.83, scaffold174.116, scaffold174.259, scaffold176.241, scaffold176.28, scaffold179.234, scaffold18.352, scaffold181.129, scaffold192.49, scaffold194.179, scaffold2.1135, scaffold2.173, scaffold2.4, scaffold20.302, scaffold20.830, scaffold208.98, scaffold22.202, scaffold22.350, scaffold221.110, scaffold223.211, scaffold223.88, scaffold227.71, scaffold232.118, scaffold233.39, scaffold247.74, scaffold255.66, scaffold293.161, scaffold295.93, scaffold3.1034, scaffold3.1095, scaffold3.1289, scaffold3.666, scaffold3.80, scaffold30.290, scaffold32.570, scaffold32.633, scaffold34.396, scaffold34.455, scaffold35.17, scaffold35.324, scaffold35.85, scaffold36.388, scaffold36.638, scaffold361.67, scaffold367.47, scaffold387.43, scaffold39.214, scaffold4.28, scaffold4.576, scaffold40.364, scaffold45.103, scaffold49.157, scaffold52.245, scaffold63.213, scaffold65.281, scaffold65.485, scaffold7.127, scaffold7.686, scaffold74.165, scaffold74.170, scaffold74.26, scaffold75.85, scaffold83.3, scaffold94.354